Protoporphyrin-IX biosynthesis in Acidithiobacillus ferrooxidans

Class: Porphyrin-containing compound metabolism. Proteins placed by automatic annotation (unreviewed entries).

Sub-pathway: 5-aminolevulinate from L-glutamyl-tRNA(Glu)
Step 1 of 2: glutamyl-tRNA reductase (EC 1.2.1.70). Genes: hemA (A4H96_08585, A0A179BI92), hemA (DN052_10120, A0A2W1K2F3)
  (S)-4-amino-5-oxopentanoate + tRNA(Glu) + NADP(+) = L-glutamyl-tRNA(Glu) + NADPH + H(+) [RHEA:12344]
Step 2 of 2: glutamate-1-semialdehyde 2,1-aminomutase (EC 5.4.3.8). Genes: hemL (A4H96_02800, A0A179BNH5), hemL (DN052_12710, A0A2W1KM23)
  (S)-4-amino-5-oxopentanoate = 5-aminolevulinate [RHEA:14265]

Sub-pathway: coproporphyrinogen-III from 5-aminolevulinate
Step 1 of 4: porphobilinogen synthase (EC 4.2.1.24). Genes: A4H96_02775 (A0A179BN98), DN052_12685 (A0A2W1K1J3)
  2 5-aminolevulinate = porphobilinogen + 2 H2O + H(+) [RHEA:24064]
Step 2 of 4: hydroxymethylbilane synthase (EC 2.5.1.61). Genes: hemC (A4H96_02785, A0A179BP27), hemC (DN052_12695, A0A2W1K1V9)
  4 porphobilinogen + H2O = hydroxymethylbilane + 4 NH4(+) [RHEA:13185]
Step 3 of 4: uroporphyrinogen-III synthase (EC 4.2.1.75). Genes: A4H96_02780 (A0A179BNI3), DN052_12690 (A0A2W1KF24)
  hydroxymethylbilane = uroporphyrinogen III + H2O [RHEA:18965]
Step 4 of 4: uroporphyrinogen decarboxylase (EC 4.1.1.37). Genes: hemE (A4H96_00625, A0A179BQ09), hemE (DN052_04005, A0A2W1K6A6)
  uroporphyrinogen III + 4 H(+) = coproporphyrinogen III + 4 CO2 [RHEA:19865]

Sub-pathway: protoporphyrinogen-IX from coproporphyrinogen-III (AdoMet route)
Step 1 of 1: coproporphyrinogen dehydrogenase (EC 1.3.98.3). Genes: A4H96_04305 (A0A179BKI0), hemN (DN052_07525, A0A2W1K714)
  coproporphyrinogen III + 2 S-adenosyl-L-methionine = protoporphyrinogen IX + 2 5'-deoxyadenosine + 2 L-methionine + 2 CO2 [RHEA:15425]

Sub-pathway: protoporphyrinogen-IX from coproporphyrinogen-III (O2 route)
Step 1 of 1: coproporphyrinogen oxidase (EC 1.3.3.3). Genes: hemF (A4H96_07605, A0A179BJ83), hemF (DN052_14535, A0A2W1K122)
  coproporphyrinogen III + O2 + 2 H(+) = protoporphyrinogen IX + 2 CO2 + 2 H2O [RHEA:18257]
